Myo-inositol biosynthesis in Ampelomyces quisqualis

Class: Polyol metabolism. Proteins placed by automatic annotation (unreviewed entries).

Sub-pathway: myo-inositol from D-glucose 6-phosphate
Step 1 of 2: inositol-3-phosphate synthase (EC 5.5.1.4). Genes: BDU57DRAFT_46762 (A0A6A5R2H6)
  D-glucose 6-phosphate = 1D-myo-inositol 3-phosphate [RHEA:10716]
Step 2 of 2: inositol-phosphate phosphatase (EC 3.1.3.25). Genes: BDU57DRAFT_478155 (A0A6A5QHT5)
  a myo-inositol phosphate + H2O = myo-inositol + phosphate [RHEA:24056]
